Organism: Acanthocheilonema viteae. Proteins placed by automatic annotation (unreviewed entries).

Member: 3-hydroxyisobutyryl-CoA hydrolase (EC 3.1.2.4). Genes: NAV_LOCUS3990 (A0A498SKH9)
  3-hydroxy-2-methylpropanoyl-CoA + H2O = 3-hydroxy-2-methylpropanoate + CoA + H(+) [RHEA:20888]

Pathway: L-valine degradation (amino-acid degradation) in Acanthocheilonema viteae.
